Organism: Callaeas wilsoni. Proteins placed by automatic annotation (unreviewed entries).

Sub-pathway: serotonin from L-tryptophan
Step 1 of 2: tryptophan 5-monooxygenase (EC 1.14.16.4). Genes: Tph1 (CALWIL_R01702, A0A7L4LC38)
  (6R)-L-erythro-5,6,7,8-tetrahydrobiopterin + L-tryptophan + O2 = 5-hydroxy-L-tryptophan + (4aS,6R)-4a-hydroxy-L-erythro-5,6,7,8-tetrahydrobiopterin [RHEA:16709]

Pathway: serotonin biosynthesis (aromatic compound metabolism) in Callaeas wilsoni.
